chlorophyll cycle

Organism: Medicago truncatula
Source: MtruncatulaCyc table of 20230103 (computationally predicted pathway/genome database)

Identifier: PWY-5068
Synonyms: chlorophyll b biosynthesis
Pathway class: Chlorophyll a Biosynthesis
Linked pathways: chlorophyll a -> chlorophyll a degradation I; phytyl diphosphate -> phytyl diphosphate biosynthesis; chlorophyllide a -> 3,8-divinyl-chlorophyllide a biosynthesis I (aerobic, light-dependent)
Evidence in the reference record: computational
References: PMID 9770552

Summary (from the reference record of this pathway):
General Information: Chlorophyll a (Chla) and chlorophyll b (Chlb) are the light harvesting pigments that function to capture photons and transfer them to the reaction centers. Chla and Chlb share the same structure except for the side chain at C-7 which is a methyl group in Chla and a formyl group in Chlb. Whereas the biosynthesis of Chla has been widely reported (see chlorophyll a biosynthesis I and chlorophyll a biosynthesis II), that of Chlb has been more elusive. Although it has long been known that Chla appears before Chlb when chlorophyll synthesis begins, little was known of the formation of the formyl group of Chlb. The discovery of the chlorophyllide a oxidase (CAO) showed that this enzyme was sufficient for the transition of a- to b-type chlorophyll pigments [PMID 10758481, 10468639]. The subsequent reduction of Chlb, back to Chla (and its hydrolysis to chlorophyllide a) suggested the existence of a cyclic pathway for chlorophylls interconversion [PMID 8576141, 16228557].

Steps:
1. chlorophyllide b + phytyl diphosphate + 2 H+ => chlorophyll b + diphosphate (EC 2.5.1.62; RXN-7674)
   no enzyme is linked to this step in the database
   follows step 7
2. chlorophyll b + NAD(P)H => 71-hydroxychlorophyll a + NAD(P)+ (EC 1.1.1.294; RXN-7678)
   enzyme: chlorophyll b reductase, encoded by MtrunA17_Chr6g0485711, MtrunA17_Chr8g0355281
3. 71-hydroxychlorophyll a + 2 reduced ferredoxin [iron-sulfur] cluster + 2 H+ => chlorophyll a + 2 oxidized ferredoxin [iron-sulfur] cluster + H2O (EC 1.17.7.2; RXN-7679)
   enzyme: 71-hydroxychlorophyll a reductase, encoded by MtrunA17_Chr1g0169121
4. chlorophyll a + diphosphate => chlorophyllide a + phytyl diphosphate + H+ (EC 2.5.1.62; RXN1F-66)
   enzyme: chlorophyll synthetase, encoded by MtrunA17_Chr7g0242831, MtrunA17_Chr7g0242901
5. chlorophyllide a + dioxygen + NADPH + H+ => 71-hydroxychlorophyllide a + H2O + NADP+ (EC 1.13.12.14; RXN-7676)
   enzyme: chlorophyllide a oxygenase, encoded by MtrunA17_Chr1g0159921
6. 71-hydroxychlorophyllide a + dioxygen + NADPH + H+ => 71-dihydroxychlorophyllide a + H2O + NADP+ (EC 1.13.12.14; RXN-7677)
   enzyme: chlorophyllide a oxygenase, encoded by MtrunA17_Chr1g0159921
7. 71-dihydroxychlorophyllide a => chlorophyllide b + H2O (RXN-18400; spontaneous)

Genes (6): MtrunA17_Chr6g0485711, MtrunA17_Chr8g0355281, MtrunA17_Chr1g0169121, MtrunA17_Chr7g0242831, MtrunA17_Chr7g0242901, MtrunA17_Chr1g0159921
